One subsystem of AGORA2 Bifidobacterium dentium Bd1, a genome-scale metabolic model of Bifidobacterium dentium Bd1, version 2.01: 72 reactions and 6 genes.

- 10-methyl-3-oxo-undecanoyl-ACP + H+ + NADPH ⇌ 10-methyl-3-hydroxy-undecanoyl-ACP + NADP+ in the cytosol. 10-methyl-3-oxo-undecanoyl-ACPNADP+ oxidoreductase (EC 1.1.1.100), encoded by BDP_RS08970.
- 10-methyl-3-oxo-dodecanoyl-ACP + H+ + NADPH ⇌ 10-methyl-3-hydroxy-dodecanoyl-ACP + NADP+ in the cytosol. 10-methyl-3-oxo-dodecanoyl-ACPNADP+ oxidoreductase (EC 1.1.1.100), encoded by BDP_RS08970.
- 11-methyl-3-oxo-dodecanoyl-ACP + H+ + NADPH ⇌ 11-methyl-3-hydroxy-dodecanoyl-ACP + NADP+ in the cytosol. 11-methyl-3-oxo-dodecanoyl-ACPNADP+ oxidoreductase (EC 1.1.1.100), encoded by BDP_RS08970.
- 12-methyl-3-oxo-tridecanoyl-ACP + H+ + NADPH ⇌ 12-methyl-3-hydroxy-tridecanoyl-ACP + NADP+ in the cytosol. 12-methyl-3-oxo-tridecanoyl-ACPNADP+ oxidoreductase (EC 1.1.1.100), encoded by BDP_RS08970.
- 12-methyl-3-oxo-tetra-decanoyl-ACP + H+ + NADPH ⇌ 12-methyl-3-hydroxy-tetra-decanoyl-ACP + NADP+ in the cytosol. 12-methyl-3-oxo-tetra-decanoyl-ACPNADP+ oxidoreductase (EC 1.1.1.100), encoded by BDP_RS08970.
- 13-methyl-3-oxo-tetra-decanoyl-ACP + H+ + NADPH ⇌ 13-methyl-3-hydroxy-tetra-decanoyl-ACP + NADP+ in the cytosol. 13-methyl-3-oxo-tetra-decanoyl-ACPNADP+ oxidoreductase (EC 1.1.1.100), encoded by BDP_RS08970.
- 14-methyl-3-oxo-pentadecanoyl-ACP + H+ + NADPH ⇌ 14-methyl-3-hydroxy-pentadecanoyl-ACP + NADP+ in the cytosol. 14-methyl-3-oxo-pentadecanoyl-ACPNADP+ oxidoreductase (EC 1.1.1.100), encoded by BDP_RS08970.
- 14-methyl-3-oxo-hexa-decanoyl-ACP + H+ + NADPH ⇌ 14-methyl-3-hydroxy-hexa-decanoyl-ACP + NADP+ in the cytosol. 14-methyl-3-oxo-hexa-decanoyl-ACPNADP+ oxidoreductase (EC 1.1.1.100), encoded by BDP_RS08970.
- 15-methyl-3-oxo-hexa-decanoyl-ACP + H+ + NADPH ⇌ 15-methyl-3-hydroxy-hexa-decanoyl-ACP + NADP+ in the cytosol. 15-methyl-3-oxo-hexa-decanoyl-ACPNADP+ oxidoreductase (EC 1.1.1.100), encoded by BDP_RS08970.
- 4-methyl-3-oxo-pentanoyl-ACP + H+ + NADPH ⇌ 4-methyl-3-hydroxy-pentanoyl-ACP + NADP+ in the cytosol. 4-methyl-3-oxo-pentanoyl-ACPNADP+ oxidoreductase (EC 1.1.1.100), encoded by BDP_RS08970.
- 4-methyl-3-oxo-hexanoyl-ACP + H+ + NADPH ⇌ 4-methyl-3-hydroxy-hexanoyl-ACP + NADP+ in the cytosol. 4-methyl-3-oxo-hexanoyl-ACPNADP+ oxidoreductase (EC 1.1.1.100), encoded by BDP_RS08970.
- 5-methyl-3-oxo-hexanoyl-ACP + H+ + NADPH ⇌ 5-methyl-3-hydroxy-hexanoyl-ACP + NADP+ in the cytosol. 5-methyl-3-oxo-hexanoyl-ACPNADP+ oxidoreductase (EC 1.1.1.100), encoded by BDP_RS08970.
- 6-methyl-3-oxo-heptanoyl-ACP + H+ + NADPH ⇌ 6-methyl-3-hydroxy-heptanoyl-ACP + NADP+ in the cytosol. 6-methyl-3-oxo-heptanoyl-ACPNADP+ oxidoreductase (EC 1.1.1.100), encoded by BDP_RS08970.
- 6-methyl-3-oxo-octanoyl-ACP + H+ + NADPH ⇌ 6-methyl-3-hydroxy-octanoyl-ACP + NADP+ in the cytosol. 6-methyl-3-oxo-octanoyl-ACPNADP+ oxidoreductase (EC 1.1.1.100), encoded by BDP_RS08970.
- 7-methyl-3-oxo-octanoyl-ACP + H+ + NADPH ⇌ 7-methyl-3-hydroxy-octanoyl-ACP + NADP+ in the cytosol. 7-methyl-3-oxo-octanoyl-ACPNADP+ oxidoreductase (EC 1.1.1.100), encoded by BDP_RS08970.
- 8-methyl-3-oxo-decanoyl-ACP + H+ + NADPH ⇌ 8-methyl-3-hydroxy-decanoyl-ACP + NADP+ in the cytosol. 8-methyl-3-oxo-decanoyl-ACPNADP+ oxidoreductase (EC 1.1.1.100), encoded by BDP_RS08970.
- 8-methyl-3-oxo-nonanoyl-ACP + H+ + NADPH ⇌ 8-methyl-3-hydroxy-nonanoyl-ACP + NADP+ in the cytosol. 8-methyl-3-oxo-nonanoyl-ACPNADP+ oxidoreductase (EC 1.1.1.100), encoded by BDP_RS08970.
- 9-methyl-3-oxo-decanoyl-ACP + H+ + NADPH ⇌ 9-methyl-3-hydroxy-decanoyl-ACP + NADP+ in the cytosol. 9-methyl-3-oxo-decanoyl-ACPNADP+ oxidoreductase (EC 1.1.1.100), encoded by BDP_RS08970.
- ATP + CoA + tetradecanoate (n-C14:0) → AMP + Diphosphate + Tetradecanoyl-CoA (n-C14:0CoA) in the cytosol. Fatty-Acid- Coenzyme A Ligase (Tetradecanoate) (EC 6.2.1.3), encoded by BDP_RS05865 or BDP_RS09170 or BDP_RS05840 or BDP_RS05075.
- ATP + CoA + Hexadecanoate (n-C16:0) → AMP + Palmitoyl-CoA (n-C16:0CoA) + Diphosphate in the cytosol. C160 Fatty Acid Activation (EC 6.2.1.3), encoded by BDP_RS09170 or BDP_RS05865 or BDP_RS05840 or BDP_RS05075.
- ATP + CoA + Hexadecenoate (n-C16:1) ⇌ AMP + Hexadecenoyl-CoA (n-C16:1CoA) + Diphosphate in the cytosol. Fatty-Acid- Coenzyme A Ligase (Hexadecenoate), encoded by BDP_RS05840 or BDP_RS09170 or BDP_RS05865 or BDP_RS05075.
- ATP + CoA + octadecanoate (n-C18:0) → AMP + Diphosphate + Stearoyl-CoA (n-C18:0CoA) in the cytosol. C180 Fatty Acid Activation (EC 6.2.1.3), encoded by BDP_RS05840 or BDP_RS09170 or BDP_RS05865 or BDP_RS05075.
- ATP + CoA + octadecenoate (n-C18:1) → AMP + Octadecenoyl-CoA (n-C18:1CoA) + Diphosphate in the cytosol. C181 Fatty Acid Activation (EC 6.2.1.3), encoded by BDP_RS05075 or BDP_RS05840 or BDP_RS05865 or BDP_RS09170.
- ATP + CoA + Fatty acid (Anteiso-C15:0) ⇌ fa4coa,Anteiso-C15:0 CoA Anteisopentadecanoyl-CoA + AMP + Diphosphate in the cytosol. fatty-acid--CoA ligase (ANTEISO15) (EC 6.2.1.3), encoded by BDP_RS05075 or BDP_RS05865 or BDP_RS09170 or BDP_RS05840.
- ATP + CoA + Fatty acid (Iso-C14:0) ⇌ AMP + fa1coa,Iso-C14:0 CoA Isotetradecanoyl-CoA + Diphosphate in the cytosol. fatty-acid--CoA ligase (ISO14) (EC 6.2.1.3), encoded by BDP_RS05840 or BDP_RS09170 or BDP_RS05865 or BDP_RS05075.
- ATP + CoA + Fatty acid (Iso-C15:0) ⇌ AMP + fa3coa,Iso-C15:0 CoA Isopentadecanoyl-CoA + Diphosphate in the cytosol. fatty-acid--CoA ligase (ISO15) (EC 6.2.1.3), encoded by BDP_RS05840 or BDP_RS09170 or BDP_RS05865 or BDP_RS05075.
- ATP + CoA + Fatty acid (iso-C16:0) ⇌ AMP + fa6coa,Iso-C16:0 CoA Isohexadecanoyl-CoA + Diphosphate in the cytosol. fatty-acid--CoA ligase (ISO16) (EC 6.2.1.3), encoded by BDP_RS05075 or BDP_RS05840 or BDP_RS09170 or BDP_RS05865.
- Acetoacetyl-CoA + H+ + NADH ⇌ (S)-3-hydroxybutanoyl-CoA(4-) + NAD+ in the cytosol. 3-hydroxyacyl-CoA dehydrogenase (acetoacetyl-CoA) (EC 1.1.1.35), encoded by (WP_003839729.1 and unknown gene) or WP_003839729.1.
- 3-Oxohexanoyl-CoA + H+ + NADH ⇌ (S)-3-Hydroxyhexanoyl-CoA + NAD+ in the cytosol. 3-hydroxyacyl-CoA dehydrogenase (3-oxohexanoyl-CoA) (EC 1.1.1.35), encoded by (WP_003839729.1 and unknown gene) or WP_003839729.1.
- 3-Oxooctanoyl-CoA + H+ + NADH ⇌ (S)-3-Hydroxyoctanoyl-CoA + NAD+ in the cytosol. 3-hydroxyacyl-CoA dehydrogenase (3-oxooctanoyl-CoA) (EC 1.1.1.35), encoded by (WP_003839729.1 and unknown gene) or WP_003839729.1.
- 3-Oxodecanoyl-CoA + H+ + NADH ⇌ (S)-3-Hydroxydecanoyl-CoA + NAD+ in the cytosol. 3-hydroxyacyl-CoA dehydrogenase (3-oxodecanoyl-CoA) (EC 1.1.1.35), encoded by (WP_003839729.1 and unknown gene) or WP_003839729.1.
- 3-Oxododecanoyl-CoA + H+ + NADH ⇌ (S)-3-Hydroxydodecanoyl-CoA + NAD+ in the cytosol. 3-hydroxyacyl-CoA dehydrogenase (3-oxododecanoyl-CoA) (EC 1.1.1.35), encoded by (unknown gene and WP_003839729.1) or WP_003839729.1.
- 3-Oxotetradecanoyl-CoA + H+ + NADH ⇌ (S)-3-Hydroxytetradecanoyl-CoA + NAD+ in the cytosol. 3-hydroxyacyl-CoA dehydrogenase (3-oxotetradecanoyl-CoA) (EC 1.1.1.35), encoded by (WP_003839729.1 and unknown gene) or WP_003839729.1.
- 3-oxopalmitoyl-CoA(4-) + H+ + NADH ⇌ (S)-3-Hydroxyhexadecanoyl-CoA + NAD+ in the cytosol. 3-hydroxyacyl-CoA dehydrogenase (3-oxohexadecanoyl-CoA) (EC 1.1.1.35), encoded by (unknown gene and WP_003839729.1) or WP_003839729.1.
- (2S,3S)-3-hydroxy-2-methylbutanoyl-CoA(4-) + NAD+ ⇌ 2-methylacetoacetyl-CoA(4-) + H+ + NADH in the cytosol. 3-hydroxyacyl-CoA dehydrogenase (2-Methylacetoacetyl-CoA) (EC 1.1.1.35), encoded by (WP_003839729.1 and unknown gene) or WP_003839729.1.
- (3S)-3-Hydroxyadipyl-CoA + NAD+ → H+ + NADH + 3-Oxoadipyl-CoA in the cytosol. 3-hydroxyadipyl-CoA dehydrogenase (NADH) (EC 1.1.1.35), encoded by (unknown gene and WP_003839729.1) or WP_003839729.1.
- 17 H+ + Isovaleryl-CoA + 6 Malonyl-CoA + 12 NADPH → 6 CO2 + 7 CoA + Fatty acid (Iso-C17:0) + 5 H2O + 12 NADP+ in the cytosol. b-ketoacyl synthetase (Iso-C17:0) (EC 2.3.1.41), no gene assigned.
- ATP + CoA + Fatty acid (Iso-C17:0) ⇌ AMP + fa11coa, Iso-C17:0 CoA Isoheptadecanoyl-CoA + Diphosphate in the cytosol. fatty-acid--CoA ligase (ISO17) (EC 6.2.1.3), encoded by BDP_RS05075 or BDP_RS05865 or BDP_RS09170 or BDP_RS05840.
- 2-methylbutanoyl-CoA(4-) + 17 H+ + 6 Malonyl-CoA + 12 NADPH → 6 CO2 + 7 CoA + Fatty acid (Anteiso-C17:0) + 5 H2O + 12 NADP+ in the cytosol. b-ketoacyl synthetase (Anteiso-C17:0) (EC 2.3.1.41), no gene assigned.
- ATP + CoA + Fatty acid (Anteiso-C17:0) ⇌ fa12coa,Anteiso-C17:0 CoA Anteisoheptadecanoyl-CoA + AMP + Diphosphate in the cytosol. fatty-acid--CoA ligase (ANTEISO17) (EC 6.2.1.3), encoded by BDP_RS05075 or BDP_RS05840 or BDP_RS05865 or BDP_RS09170.
- Acetyl-ACP + H+ + Malonyl-[acyl-carrier protein] → acyl carrier protein + Acetoacetyl-ACP + CO2 in the cytosol. beta-ketoacyl-ACP synthase (EC 2.3.1.41), no gene assigned.
- Acetoacetyl-ACP + H+ + NADPH ⇌ (3R)-3-Hydroxyacyl-[acyl-carrier protein] + NADP+ in the cytosol. 3-oxoacyl-[acyl-carrier-protein] reductase (n-C4:0) (EC 1.1.1.100), encoded by BDP_RS08970.
- (3R)-3-Hydroxyacyl-[acyl-carrier protein] → But-2-enoyl-[acyl-carrier protein] + H2O in the cytosol. 3-hydroxyacyl-[acyl-carrier-protein] dehydratase (n-C4:0) (EC 4.2.1.59), no gene assigned.
- But-2-enoyl-[acyl-carrier protein] + H+ + NADH → Butyryl-ACP (n-C4:0ACP) + NAD+ in the cytosol. enoyl-[acyl-carrier-protein] reductase (NADH) (n-C4:0) (EC 1.3.1.9), no gene assigned.
- Butyryl-ACP (n-C4:0ACP) + H+ + Malonyl-[acyl-carrier protein] → 3-Oxohexanoyl-[acyl-carrier protein] + acyl carrier protein + CO2 in the cytosol. 3-oxoacyl-[acyl-carrier-protein] synthase (n-C6:0) (EC 2.3.1.41), no gene assigned.
- 3-Oxohexanoyl-[acyl-carrier protein] + H+ + NADPH ⇌ (R)-3-Hydroxyhexanoyl-[acyl-carrier protein] + NADP+ in the cytosol. 3-oxoacyl-[acyl-carrier-protein] reductase (n-C6:0) (EC 1.1.1.100), encoded by BDP_RS08970.
- (R)-3-Hydroxyhexanoyl-[acyl-carrier protein] → H2O + trans-Hex-2-enoyl-[acyl-carrier protein] in the cytosol. 3-hydroxyacyl-[acyl-carrier-protein] dehydratase (n-C6:0) (EC 4.2.1.59), no gene assigned.
- H+ + NADH + trans-Hex-2-enoyl-[acyl-carrier protein] → Hexanoyl-ACP (n-C6:0ACP) + NAD+ in the cytosol. enoyl-[acyl-carrier-protein] reductase (NADH) (n-C6:0) (EC 1.3.1.9), no gene assigned.
- H+ + Hexanoyl-ACP (n-C6:0ACP) + Malonyl-[acyl-carrier protein] → 3-Oxooctanoyl-[acyl-carrier protein] + acyl carrier protein + CO2 in the cytosol. 3-oxoacyl-[acyl-carrier-protein] synthase (n-C8:0) (EC 2.3.1.41), no gene assigned.
- 3-Oxooctanoyl-[acyl-carrier protein] + H+ + NADPH ⇌ (R)-3-Hydroxyoctanoyl-[acyl-carrier protein] + NADP+ in the cytosol. 3-oxoacyl-[acyl-carrier-protein] reductase (n-C8:0) (EC 1.1.1.100), encoded by BDP_RS08970.
- (R)-3-Hydroxyoctanoyl-[acyl-carrier protein] → H2O + trans-Oct-2-enoyl-[acyl-carrier protein] in the cytosol. 3-hydroxyacyl-[acyl-carrier-protein] dehydratase (n-C8:0) (EC 4.2.1.59), no gene assigned.
- H+ + NADH + trans-Oct-2-enoyl-[acyl-carrier protein] → NAD+ + Octanoyl-ACP (n-C8:0ACP) in the cytosol. enoyl-[acyl-carrier-protein] reductase (NADH) (n-C8:0) (EC 1.3.1.9), no gene assigned.
- H+ + Malonyl-[acyl-carrier protein] + Octanoyl-ACP (n-C8:0ACP) → 3-Oxodecanoyl-[acyl-carrier protein] + acyl carrier protein + CO2 in the cytosol. 3-oxoacyl-[acyl-carrier-protein] synthase (n-C10:0) (EC 2.3.1.41), no gene assigned.
- 3-Oxodecanoyl-[acyl-carrier protein] + H+ + NADPH ⇌ (R)-3-Hydroxydecanoyl-[acyl-carrier protein] + NADP+ in the cytosol. 3-oxoacyl-[acyl-carrier-protein] reductase (n-C10:0) (EC 1.1.1.100), encoded by BDP_RS08970.
- (R)-3-Hydroxydecanoyl-[acyl-carrier protein] → H2O + trans-Dec-2-enoyl-[acyl-carrier protein] in the cytosol. 3-hydroxyacyl-[acyl-carrier-protein] dehydratase (n-C10:0) (EC 4.2.1.59), no gene assigned.
- H+ + NADH + trans-Dec-2-enoyl-[acyl-carrier protein] → Decanoyl-ACP (n-C10:0ACP) + NAD+ in the cytosol. enoyl-[acyl-carrier-protein] reductase (NADH) (n-C10:0) (EC 1.3.1.9), no gene assigned.
- Decanoyl-ACP (n-C10:0ACP) + H+ + Malonyl-[acyl-carrier protein] → 3-Oxododecanoyl-[acyl-carrier protein] + acyl carrier protein + CO2 in the cytosol. 3-oxoacyl-[acyl-carrier-protein] synthase (n-C12:0) (EC 2.3.1.41), no gene assigned.
- 3-Oxododecanoyl-[acyl-carrier protein] + H+ + NADPH ⇌ (R)-3-Hydroxydodecanoyl-[acyl-carrier protein] + NADP+ in the cytosol. 3-oxoacyl-[acyl-carrier-protein] reductase (n-C12:0) (EC 1.1.1.100), encoded by BDP_RS08970.
- (R)-3-Hydroxydodecanoyl-[acyl-carrier protein] → H2O + trans-Dodec-2-enoyl-[acyl-carrier protein] in the cytosol. 3-hydroxyacyl-[acyl-carrier-protein] dehydratase (n-C12:0) (EC 4.2.1.59), no gene assigned.
- H+ + NADH + trans-Dodec-2-enoyl-[acyl-carrier protein] → Dodecanoyl-ACP (n-C12:0ACP) + NAD+ in the cytosol. enoyl-[acyl-carrier-protein] reductase (NADH) (n-C12:0) (EC 1.3.1.9), no gene assigned.
- Dodecanoyl-ACP (n-C12:0ACP) + H+ + Malonyl-[acyl-carrier protein] → 3-Oxotetradecanoyl-[acyl-carrier protein] + acyl carrier protein + CO2 in the cytosol. 3-oxoacyl-[acyl-carrier-protein] synthase (n-C14:0) (EC 2.3.1.41), no gene assigned.
- 3-Oxotetradecanoyl-[acyl-carrier protein] + H+ + NADPH ⇌ (R)-3-Hydroxytetradecanoyl-[acyl-carrier protein] + NADP+ in the cytosol. 3-oxoacyl-[acyl-carrier-protein] reductase (n-C14:0) (EC 1.1.1.100), encoded by BDP_RS08970.
- (R)-3-Hydroxytetradecanoyl-[acyl-carrier protein] → H2O + trans-Tetradec-2-enoyl-[acyl-carrier protein] in the cytosol. 3-hydroxyacyl-[acyl-carrier-protein] dehydratase (n-C14:0) (EC 4.2.1.59), no gene assigned.
- H+ + NADH + trans-Tetradec-2-enoyl-[acyl-carrier protein] → Myristoyl-ACP (n-C14:0ACP) + NAD+ in the cytosol. enoyl-[acyl-carrier-protein] reductase (NADH) (n-C14:0) (EC 1.3.1.9), no gene assigned.
- H+ + Malonyl-[acyl-carrier protein] + Myristoyl-ACP (n-C14:0ACP) → 3-Oxohexadecanoyl-[acyl-carrier protein] + acyl carrier protein + CO2 in the cytosol. 3-oxoacyl-[acyl-carrier-protein] synthase (n-C16:0) (EC 2.3.1.41), no gene assigned.
- 3-Oxohexadecanoyl-[acyl-carrier protein] + H+ + NADPH ⇌ R-3-hydroxypalmitoyl-[acyl-carrier protein] + NADP+ in the cytosol. 3-oxoacyl-[acyl-carrier-protein] reductase (n-C16:0) (EC 1.1.1.100), encoded by BDP_RS08970.
- R-3-hydroxypalmitoyl-[acyl-carrier protein] → H2O + trans-Hexadec-2-enoyl-[acyl-carrier protein] in the cytosol. 3-hydroxyacyl-[acyl-carrier-protein] dehydratase (n-C16:0) (EC 4.2.1.59), no gene assigned.
- H+ + NADH + trans-Hexadec-2-enoyl-[acyl-carrier protein] → NAD+ + Palmitoyl-ACP (n-C16:0ACP) in the cytosol. enoyl-[acyl-carrier-protein] reductase (NADH) (n-C16:0) (EC 1.3.1.9), no gene assigned.
- H+ + Malonyl-[acyl-carrier protein] + Palmitoyl-ACP (n-C16:0ACP) → 3-Oxooctadecanoyl-[acyl-carrier protein] + acyl carrier protein + CO2 in the cytosol. 3-oxoacyl-[acyl-carrier-protein] synthase (n-C18:0) (EC 2.3.1.41), no gene assigned.
- 3-Oxooctadecanoyl-[acyl-carrier protein] + H+ + NADPH ⇌ (R)-3-Hydroxyoctadecanoyl-[acyl-carrier protein] + NADP+ in the cytosol. 3-oxoacyl-[acyl-carrier-protein] reductase (n-C18:0) (EC 1.1.1.100), encoded by BDP_RS08970.
- (R)-3-Hydroxyoctadecanoyl-[acyl-carrier protein] → H2O + trans-octadec-2-enoyl-[acyl-carrier protein] in the cytosol. 3-hydroxyacyl-[acyl-carrier-protein] dehydratase (n-C18:0) (EC 4.2.1.59), no gene assigned.
- H+ + NADH + trans-octadec-2-enoyl-[acyl-carrier protein] → NAD+ + Octadecanoyl-ACP (n-C18:0ACP) in the cytosol. enoyl-[acyl-carrier-protein] reductase (NADH) (n-C18:0) (EC 1.3.1.9), no gene assigned.

Subsystem: Fatty acid synthesis